Cell cycle organisation > organelle division > mitochondrion and peroxisome division > PEX11-repression factor (FHA3)
Oryza brachyantha, MapMan bin assignment (PLAZA 5.0)

Identifier: 13.6.2.6
Parent bin: Cell cycle organisation > organelle division > mitochondrion and peroxisome division

Genes assigned to this bin (1):
- OB03G39860
